Organism: Pseudomyxococcus hansupus. Proteins placed by automatic annotation (unreviewed entries).

Sub-pathway: agmatine from L-arginine
Step 1 of 1: arginine decarboxylase (EC 4.1.1.19). Genes: speA (A176_004284, A0A0H4XGJ7)
  L-arginine + H(+) = agmatine + CO2 [RHEA:17641]

Pathway: agmatine biosynthesis (amine and polyamine biosynthesis) in Pseudomyxococcus hansupus.
